# External stimuli response > toxic compounds

Organism: Solanum tuberosum
Source: MapMan bin assignment (PLAZA 5.0)

External stimuli response > toxic compounds > heavy metal (4):
LOC102605015, PGSC0003DMG401008909, PGSC0003DMG400015318, LOC102577779

External stimuli response > toxic compounds > arsenic (11):
LOC102605464 LOC102594050 LOC102580341 PGSC0003DMG400027000 LOC102600824 PGSC0003DMG400002018 PGSC0003DMG400037226 LOC102580078 PGSC0003DMG400032489 LOC102603659 PGSC0003DMG400027515

Identifier: 26.7
Parent bin: External stimuli response
Child terms with annotated genes: External stimuli response > toxic compounds > heavy metal (4); External stimuli response > toxic compounds > arsenic (11)
